A KEGG organism pathway
Organism: Caldicellulosiruptor morganii (Prokaryotes > Bacteria > other Bacillota > Caldicellulosiruptor)
Derived from the reference map by orthology, which does not show that the pathway is active here.

[Interactions and regulation (reference wiring, genes placed by orthology)]
- Orthophosphate is linked to OTK00_001073 [phoR] (relation type not given).
- OTK00_001073 [phoR] activates OTK00_001072 [phoB1] by phosphorylation.
- OTK00_001072 [phoB1] induces expression of OTK00_002405 [ALP].
- OTK00_002367 [vicK] activates OTK00_002368 [vicR] by phosphorylation.
- The complex of OTK00_000833 [cheA]/OTK00_001930 [cheA] + OTK00_000835 [mcp]/OTK00_002215 [mcp] + OTK00_000834 [cheW]/OTK00_001877 [cheW]/OTK00_001929 [cheW] activates OTK00_000832 [cheY]/OTK00_001940 [cheY]/OTK00_002300 [cheY] and cheB by phosphorylation.
- cheB inhibits OTK00_000835 [mcp]/OTK00_002215 [mcp] by demethylation.
- OTK00_000686 [cheR] activates OTK00_000835 [mcp]/OTK00_002215 [mcp] by methylation.
- OTK00_001731 [yesM] group (OTK00_001731 [yesM], OTK00_001849 [yesM], OTK00_002101 [yesM], OTK00_002187 [yesM], OTK00_002360 [yesM]) activates OTK00_001848 [yesN] group (OTK00_001848 [yesN], OTK00_002100 [yesN], OTK00_002186 [yesN], OTK00_002359 [yesN]) by phosphorylation.
- flgM inhibits OTK00_001925 [fliA].

[Genes]
- OTK00_001073: ATP-binding protein [K07636; EC 2.7.13.3]
- OTK00_001072: response regulator transcription factor [K07658]
- OTK00_002405: alkaline phosphatase [K01077; EC 3.1.3.1]
- OTK00_001548: phosphate ABC transporter substrate-binding protein [K02040]
- OTK00_002404: phosphate ABC transporter substrate-binding protein PstS family protein [K02040]
- OTK00_000845: S1C family serine protease [K04771; EC 3.4.21.107]
- OTK00_001102: trypsin-like peptidase domain-containing protein [K04771; EC 3.4.21.107]
- flgL (OTK00_001513): flagellar hook-associated protein FlgL [K02406]
- OTK00_001925: FliA/WhiG family RNA polymerase sigma factor [K02405]
- OTK00_001639: flagellar motor protein [K02556]
- OTK00_000114: response regulator transcription factor [K07775]
- OTK00_002367: cell wall metabolism sensor histidine kinase WalK [K07652; EC 2.7.13.3]
- OTK00_002368: response regulator transcription factor [K07668]
- dnaA (OTK00_000001): chromosomal replication initiator protein DnaA [K02313]
- spo0A (OTK00_001287): sporulation transcription factor Spo0A [K07699]
- OTK00_001044: NADP-dependent malic enzyme [K00027; EC 1.1.1.38]
- OTK00_002319: ATP-binding cassette domain-containing protein [K09697; EC 7.2.2.4]
- OTK00_002320: ABC transporter permease [K09696]
- csrA (OTK00_001517): carbon storage regulator CsrA [K03563]
- OTK00_001808: ATPase, T2SS/T4P/T4SS family [K02283; EC 7.4.2.8]
- OTK00_000425: P-II family nitrogen regulator [K04751]
- OTK00_001860: P-II family nitrogen regulator [K04751]
- glnA (OTK00_002022): type I glutamate--ammonia ligase [K01915; EC 6.3.1.2]
- OTK00_001681: prepilin-type N-terminal cleavage/methylation domain-containing protein [K02650]
- OTK00_000686: protein-glutamate O-methyltransferase CheR [K00575; EC 2.1.1.80]
- OTK00_000835: methyl-accepting chemotaxis protein [K03406]
- OTK00_002215: methyl-accepting chemotaxis protein [K03406]
- OTK00_000834: chemotaxis protein CheW [K03408]
- OTK00_001877: chemotaxis protein CheW [K03408]
- OTK00_001929: chemotaxis protein CheW [K03408]
- OTK00_000833: chemotaxis protein CheA [K03407; EC 2.7.13.3]
- OTK00_001930: chemotaxis protein CheA [K03407; EC 2.7.13.3]
- OTK00_000832: response regulator [K03413]
- OTK00_001940: response regulator [K03413]
- OTK00_002300: response regulator [K03413]
- cheB (OTK00_000619): chemotaxis-specific protein-glutamate methyltransferase CheB [K03412; EC 3.1.1.61, 3.5.1.44]
- OTK00_001731: sensor histidine kinase [K07718; EC 2.7.13.3]
- OTK00_001849: histidine kinase [K07718; EC 2.7.13.3]
- OTK00_002101: histidine kinase [K07718; EC 2.7.13.3]
- OTK00_002187: histidine kinase [K07718; EC 2.7.13.3]
- OTK00_002360: histidine kinase [K07718; EC 2.7.13.3]
- OTK00_001848: response regulator [K07720]
- OTK00_002100: response regulator transcription factor [K07720]
- OTK00_002186: response regulator [K07720]
- OTK00_002359: response regulator [K07720]
- wecB (OTK00_000704): UDP-N-acetylglucosamine 2-epimerase (non-hydrolyzing) [K01791; EC 5.1.3.14]
- OTK00_000091: cellulase family glycosylhydrolase [K01179; EC 3.2.1.4]
- OTK00_002106: cellulase family glycosylhydrolase [K01179; EC 3.2.1.4]
- flgM (OTK00_001525): flagellar biosynthesis anti-sigma factor FlgM [K02398]

Name of this pathway: Two-component system - Caldicellulosiruptor morganii
KEGG pathway cmor02020
Class: Environmental Information Processing > Signal transduction
